# Protein homeostasis > ubiquitin-proteasome system > ubiquitin-fold protein conjugation > ubiquitin conjugation (ubiquitylation) > ubiquitin-conjugating E2 protein (UBC)

Organism: Durio zibethinus
Source: MapMan bin assignment (PLAZA 5.0)

Genes assigned to this bin (32):
Duzib052G1178, Duzib068G0740, Duzib068G0826, Duzib068G1461, Duzib084G0345, Duzib084G0862, Duzib084G1182, Duzib093G0172, Duzib093G1108, Duzib106G0315, Duzib106G0831, Duzib116G0526, Duzib128G0110, Duzib128G0594, Duzib138G0752, Duzib147G1373, Duzib151G0474, Duzib160G0016, Duzib187G1572, Duzib192G0575, Duzib205G0344, Duzib205G0766, Duzib205G1788, Duzib205G1911, Duzib212G0357,
Duzib213G0515, Duzib235G0145, Duzib248G1576, Duzib251G0687, Duzib264G0034, Duzib268G0107, Duzib268G1107

Identifier: 19.2.2.1.3
Parent bin: Protein homeostasis > ubiquitin-proteasome system > ubiquitin-fold protein conjugation > ubiquitin conjugation (ubiquitylation)
